A KEGG organism pathway
Organism: Parageobacillus caldoxylosilyticus (Prokaryotes > Bacteria > Bacilli > Parageobacillus)
Genes are placed on KEGG's reference pathway by orthology. The organism may not use every step.

## Reactions
* L-Glutamate => L-Glutamyl 5-phosphate. ATP + L-Glutamate <=> ADP + L-Glutamyl 5-phosphate (R00239, EC 2.7.2.11). Catalysed by glutamate 5-kinase: proB (BV455_03355).
* L-Glutamyl 5-phosphate => L-Glutamate 5-semialdehyde. L-Glutamate 5-semialdehyde + Orthophosphate + NADP+ <=> L-Glutamyl 5-phosphate + NADPH + H+ (R03313, EC 1.2.1.41). Catalysed by glutamate-5-semialdehyde dehydrogenase: proA (BV455_03354).

Name of this pathway: Carbapenem biosynthesis - Parageobacillus caldoxylosilyticus
KEGG pathway pcal00332
Class: Metabolism > Biosynthesis of other secondary metabolites

Carbapenems are broad-spectrum beta-lactam antibiotics, which are often considered as the antibiotics of last resort. A naturally occurring carbapenem, thienamycin, was first discovered in Streptomyces cattleya. This diagram shows how a simple carbapenem, carbapenem-3-carboxylate, is synthesized from malonyl-CoA and pyrroline-5-carboxylate. For structurally complex carbapenems, such as thienamycin, olivanic acid, epi-thienamycin and carbapenems of the OA-6129 group, uncertainty remains about the mechanism and timing for the inversion of the C-5 carbapenam bridgehead, the desaturation of the C-2/C-3 bond and the attachment of the C-2 and C-6 side chains.
